A KEGG organism pathway
Organism: Prevotella dentalis (Prokaryotes > Bacteria > Bacteroidota > Prevotella)
Genes are placed on KEGG's reference pathway by orthology. The organism may not use every step.

[Reaction sequence 1 (genes listed for only part of it)]
1) Pantothenate => D-4'-Phosphopantothenate. ATP + Pantothenate <=> ADP + D-4'-Phosphopantothenate (R03018, EC 2.7.1.33). Catalysed by type II pantothenate kinase: Prede_2306.
2) D-4'-Phosphopantothenate => (R)-4'-Phosphopantothenoyl-L-cysteine. Reaction R04230 or R04231. No gene is listed for this step.
3) (R)-4'-Phosphopantothenoyl-L-cysteine => Pantetheine 4'-phosphate. Reaction R03269. No gene is listed for this step.
4) Pantetheine 4'-phosphate <=> Dephospho-CoA. ATP + Pantetheine 4'-phosphate <=> Diphosphate + Dephospho-CoA (R03035, EC 2.7.7.3). Catalysed by pantetheine-phosphate adenylyltransferase: Prede_1474.
5) Dephospho-CoA => CoA. ATP + Dephospho-CoA <=> ADP + CoA (R00130, EC 2.7.1.24). Catalysed by dephospho-CoA kinase: Prede_1602.

[Further reactions]
  L-Valine <=> 3-Methyl-2-oxobutanoic acid. L-Valine + 2-Oxoglutarate <=> 3-Methyl-2-oxobutanoic acid + L-Glutamate (R01214, EC 2.6.1.42). Catalysed by branched-chain amino acid aminotransferase: Prede_0441.
  CoA + Apo-[acyl-carrier protein] => Acyl-carrier protein + Adenosine 3',5'-bisphosphate. CoA + Apo-[acyl-carrier protein] <=> Adenosine 3',5'-bisphosphate + Acyl-carrier protein (R01625, EC 2.7.8.-). Catalysed by 4'-phosphopantetheinyl transferase: Prede_0424.
  Pyruvate => (S)-2-Acetolactate. (S)-2-Acetolactate + CO2 <=> 2 Pyruvate (R00226, EC 2.2.1.6). Catalysed by acetolactate synthase I/II/III large subunit: Prede_0816; acetolactate synthase I/III small subunit: Prede_0815.
  (S)-2-Acetolactate => (R)-2,3-Dihydroxy-3-methylbutanoate. (R)-2,3-Dihydroxy-3-methylbutanoate + NADP+ <=> (S)-2-Acetolactate + NADPH + H+ (R04439, EC 1.1.1.86). Catalysed by ketol-acid reductoisomerase: Prede_0813.
  (R)-2,3-Dihydroxy-3-methylbutanoate => 3-Methyl-2-oxobutanoic acid. (R)-2,3-Dihydroxy-3-methylbutanoate <=> 3-Methyl-2-oxobutanoic acid + H2O (R04441, EC 4.2.1.9). Catalysed by dihydroxy-acid dehydratase: Prede_0817.
  Pantetheine => Pantetheine 4'-phosphate. ATP + Pantetheine <=> ADP + Pantetheine 4'-phosphate (R02971, EC 2.7.1.33). Catalysed by type II pantothenate kinase: Prede_2306.
  N-((R)-Pantothenoyl)-L-cysteine => (R)-4'-Phosphopantothenoyl-L-cysteine. ATP + N-((R)-Pantothenoyl)-L-cysteine <=> ADP + (R)-4'-Phosphopantothenoyl-L-cysteine (R04391, EC 2.7.1.33). Catalysed by type II pantothenate kinase: Prede_2306.

The pathway described above: Pantothenate and CoA biosynthesis - Prevotella dentalis
KEGG pathway pdt00770
Class: Metabolism > Metabolism of cofactors and vitamins

[Modules complete in this genome]
  Valine/isoleucine biosynthesis, pyruvate => valine / 2-oxobutanoate => isoleucine (M00019)
